A KEGG organism pathway
Organism: Alterisphingorhabdus coralli (Prokaryotes > Bacteria > Alphaproteobacteria > Alterisphingorhabdus)
Projected from a reference pathway through KEGG orthologs, so not all of it need apply to this organism.
Only part of this genome's gene assignments is listed here.

Reaction sequence 1 (genes listed for only part of it):
1) Glycine + NAD+ => ADP-5-ethyl-4-methylthiazole-2-carboxylate. Reaction R12026.
2) ADP-5-ethyl-4-methylthiazole-2-carboxylate => 2-(2-Carboxy-4-methylthiazol-5-yl)ethyl phosphate. Reaction R10711.
3) New starting compound: Aminoimidazole ribotide => 4-Amino-2-methyl-5-(phosphooxymethyl)pyrimidine. Aminoimidazole ribotide + S-Adenosyl-L-methionine <=> 4-Amino-2-methyl-5-(phosphooxymethyl)pyrimidine + 5'-Deoxyadenosine + L-Methionine + Formate + CO (R03472, EC 4.1.99.17). Catalysed by phosphomethylpyrimidine synthase: thiC (RB602_13800).
4) 4-Amino-2-methyl-5-(phosphooxymethyl)pyrimidine => 4-Amino-5-hydroxymethyl-2-methylpyrimidine diphosphate. ATP + 4-Amino-2-methyl-5-(phosphooxymethyl)pyrimidine <=> ADP + 4-Amino-5-hydroxymethyl-2-methylpyrimidine diphosphate (R04509, EC 2.7.4.7). Catalysed by hydroxymethylpyrimidine/phosphomethylpyrimidine kinase: thiD (RB602_07375).
5) 4-Amino-5-hydroxymethyl-2-methylpyrimidine diphosphate + 2-(2-Carboxy-4-methylthiazol-5-yl)ethyl phosphate => Thiamin monophosphate. Reaction R10712.
6) Thiamin monophosphate => Thiamin diphosphate. ATP + Thiamin monophosphate <=> ADP + Thiamin diphosphate (R00617, EC 2.7.4.16). Catalysed by thiamine-monophosphate kinase: thiL (RB602_03990).

Further reactions:
- 4-Amino-5-hydroxymethyl-2-methylpyrimidine => 4-Amino-2-methyl-5-(phosphooxymethyl)pyrimidine. ATP + 4-Amino-5-hydroxymethyl-2-methylpyrimidine <=> ADP + 4-Amino-2-methyl-5-(phosphooxymethyl)pyrimidine (R03471, EC 2.7.1.49). Catalysed by hydroxymethylpyrimidine/phosphomethylpyrimidine kinase: thiD.
- D-Glyceraldehyde 3-phosphate + Pyruvate => 1-Deoxy-D-xylulose 5-phosphate. Pyruvate + D-Glyceraldehyde 3-phosphate <=> 1-Deoxy-D-xylulose 5-phosphate + CO2 (R05636, EC 2.2.1.7). Catalysed by 1-deoxy-D-xylulose-5-phosphate synthase: dxs (RB602_02520).

The pathway described above: Thiamine metabolism - Alterisphingorhabdus coralli
KEGG pathway acoa00730
Class: Metabolism > Metabolism of cofactors and vitamins
